# Valine, leucine and isoleucine biosynthesis - Heliorestis convoluta
KEGG pathway hcv00290
Organism: Heliorestis convoluta (Prokaryotes > Bacteria > Clostridia > Heliorestis)
The steps and any description are KEGG's general ones. This genome's genes are matched to them by orthology.
Class: Metabolism > Amino acid metabolism

Valine/isoleucine biosynthesis, pyruvate => valine / 2-oxobutanoate => isoleucine (module M00019, complete in this genome)
(1) Pyruvate => (S)-2-Acetolactate. (S)-2-Acetolactate + CO2 <=> 2 Pyruvate (R00226, EC 2.2.1.6). Catalysed by acetolactate synthase I/II/III large subunit: FTV88_0232, FTV88_1678; acetolactate synthase I/III small subunit: FTV88_0230, FTV88_1679.
(2) (S)-2-Acetolactate <=> 3-Hydroxy-3-methyl-2-oxobutanoic acid (R05071, EC 1.1.1.86). Catalysed by ketol-acid reductoisomerase: ilvC (FTV88_0231).
(3) 3-Hydroxy-3-methyl-2-oxobutanoic acid <=> (R)-2,3-Dihydroxy-3-methylbutanoate. (R)-2,3-Dihydroxy-3-methylbutanoate + NADP+ <=> 3-Hydroxy-3-methyl-2-oxobutanoic acid + NADPH + H+ (R04440, EC 1.1.1.86). Catalysed by ketol-acid reductoisomerase: ilvC.
- Alternative to steps 2-3: (S)-2-Acetolactate => (R)-2,3-Dihydroxy-3-methylbutanoate. (R)-2,3-Dihydroxy-3-methylbutanoate + NADP+ <=> (S)-2-Acetolactate + NADPH + H+ (R04439, EC 1.1.1.86). Catalysed by ketol-acid reductoisomerase: ilvC.
(4) (R)-2,3-Dihydroxy-3-methylbutanoate => 3-Methyl-2-oxobutanoic acid. (R)-2,3-Dihydroxy-3-methylbutanoate <=> 3-Methyl-2-oxobutanoic acid + H2O (R04441, EC 4.2.1.9). Catalysed by dihydroxy-acid dehydratase: ilvD (FTV88_0229).
(5) 3-Methyl-2-oxobutanoic acid => L-Valine. L-Valine + 2-Oxoglutarate <=> 3-Methyl-2-oxobutanoic acid + L-Glutamate (R01214, EC 2.6.1.42). Catalysed by branched-chain amino acid aminotransferase: FTV88_0906, FTV88_0228.
(6) New starting compound: 2-Oxobutanoate => (S)-2-Aceto-2-hydroxybutanoate. Pyruvate + 2-Oxobutanoate <=> (S)-2-Aceto-2-hydroxybutanoate + CO2 (R08648, EC 2.2.1.6). Catalysed by acetolactate synthase I/II/III large subunit: FTV88_0232, FTV88_1678; acetolactate synthase I/III small subunit: FTV88_0230, FTV88_1679.
(7) (S)-2-Aceto-2-hydroxybutanoate <=> (R)-3-Hydroxy-3-methyl-2-oxopentanoate (R05069, EC 1.1.1.86). Catalysed by ketol-acid reductoisomerase: ilvC.
(8) (R)-3-Hydroxy-3-methyl-2-oxopentanoate <=> (R)-2,3-Dihydroxy-3-methylpentanoate. (R)-2,3-Dihydroxy-3-methylpentanoate + NADP+ <=> (R)-3-Hydroxy-3-methyl-2-oxopentanoate + NADPH + H+ (R05068, EC 1.1.1.86). Catalysed by ketol-acid reductoisomerase: ilvC.
(9) (R)-2,3-Dihydroxy-3-methylpentanoate => (S)-3-Methyl-2-oxopentanoic acid. (R)-2,3-Dihydroxy-3-methylpentanoate <=> (S)-3-Methyl-2-oxopentanoic acid + H2O (R05070, EC 4.2.1.9). Catalysed by dihydroxy-acid dehydratase: ilvD.
(10) (S)-3-Methyl-2-oxopentanoic acid => L-Isoleucine. L-Isoleucine + 2-Oxoglutarate <=> (S)-3-Methyl-2-oxopentanoic acid + L-Glutamate (R02199, EC 2.6.1.42). Catalysed by branched-chain amino acid aminotransferase: FTV88_0906, FTV88_0228.

Leucine biosynthesis, 2-oxoisovalerate => 2-oxoisocaproate (module M00432, complete in this genome)
(1) 3-Methyl-2-oxobutanoic acid + Acetyl-CoA => alpha-Isopropylmalate. alpha-Isopropylmalate + CoA <=> Acetyl-CoA + 3-Methyl-2-oxobutanoic acid + H2O (R01213, EC 2.3.3.13). Catalysed by 2-isopropylmalate synthase: leuA (FTV88_0233), cimA (FTV88_0237).
(2) alpha-Isopropylmalate <=> (2R,3S)-3-Isopropylmalate. alpha-Isopropylmalate <=> 2-Isopropylmaleate + H2O (R03968, EC 4.2.1.33). Catalysed by 3-isopropylmalate/(R)-2-methylmalate dehydratase large subunit: leuC (FTV88_0234); 3-isopropylmalate/(R)-2-methylmalate dehydratase small subunit: leuD (FTV88_0235). Then: (2R,3S)-3-Isopropylmalate <=> 2-Isopropylmaleate + H2O (R04001, EC 4.2.1.33). Catalysed by 3-isopropylmalate/(R)-2-methylmalate dehydratase large subunit: leuC; 3-isopropylmalate/(R)-2-methylmalate dehydratase small subunit: leuD.
(3) (2R,3S)-3-Isopropylmalate => 4-Methyl-2-oxopentanoate. (2R,3S)-3-Isopropylmalate + NAD+ <=> (2S)-2-Isopropyl-3-oxosuccinate + NADH + H+ (R04426, EC 1.1.1.85). Catalysed by 3-isopropylmalate dehydrogenase: leuB (FTV88_0236). Then: 4-Methyl-2-oxopentanoate + CO2 <=> (2S)-2-Isopropyl-3-oxosuccinate (R01652). Non-enzymatic.

Isoleucine biosynthesis, pyruvate => 2-oxobutanoate (module M00535, partly present)
(1) Pyruvate => (R)-2-Methylmalate. Reaction R07399. No gene is listed for this step.
(2) (R)-2-Methylmalate => 2-Methylmaleate. (R)-2-Methylmalate <=> 2-Methylmaleate + H2O (R03896, EC 4.2.1.35). Catalysed by 3-isopropylmalate/(R)-2-methylmalate dehydratase large subunit: leuC; 3-isopropylmalate/(R)-2-methylmalate dehydratase small subunit: leuD.
(3) 2-Methylmaleate => D-erythro-3-Methylmalate. 2-Methylmaleate + H2O <=> D-erythro-3-Methylmalate (R03898, EC 4.2.1.35). Catalysed by 3-isopropylmalate/(R)-2-methylmalate dehydratase large subunit: leuC; 3-isopropylmalate/(R)-2-methylmalate dehydratase small subunit: leuD.
(4) D-erythro-3-Methylmalate => 2-Oxobutanoate. 2-Oxobutanoate + CO2 + NADH + H+ <=> D-erythro-3-Methylmalate + NAD+ (R00994, EC 1.1.1.85). Catalysed by 3-isopropylmalate dehydrogenase: leuB.

Further reactions
- L-Threonine => 2-Oxobutanoate. L-Threonine <=> 2-Oxobutanoate + Ammonia (R00996, EC 4.3.1.19). Catalysed by threonine dehydratase: FTV88_2603.
- L-Leucine <=> 4-Methyl-2-oxopentanoate. L-Leucine + 2-Oxoglutarate <=> 4-Methyl-2-oxopentanoate + L-Glutamate (R01090, EC 2.6.1.42). Catalysed by branched-chain amino acid aminotransferase: FTV88_0906, FTV88_0228.

Modules complete in this genome
- Valine/isoleucine biosynthesis, pyruvate => valine / 2-oxobutanoate => isoleucine (M00019)
- Isoleucine biosynthesis, threonine => 2-oxobutanoate => isoleucine (M00570)
- Leucine biosynthesis, 2-oxoisovalerate => 2-oxoisocaproate (M00432)
